Organism: Calamus simplicifolius
Source: MapMan bin assignment (PLAZA 5.0)

Genes assigned to this bin (1):
- CALSI_Maker00015818

MapMan bin: Cell wall organisation > hemicellulose > xylan > biosynthesis > xylosyltransferase activities > xylan beta-1,2-xylosyltransferase
Identifier: 21.2.2.1.3.4
Parent bin: Cell wall organisation > hemicellulose > xylan > biosynthesis > xylosyltransferase activities
